Pathway: Non-homologous end-joining - Encephalitozoon hellem
KEGG pathway ehe03450
Organism: Encephalitozoon hellem (Eukaryotes > Fungi > Fungi incertae sedis > Microsporidia)
Genes are placed on KEGG's reference pathway by orthology. The organism may not use every step.
Class: Genetic Information Processing > Replication and repair

Nonhomologous end joining (NHEJ) eliminates DNA double-strand breaks (DSBs) by direct ligation. NHEJ involves binding of the KU heterodimer to double-stranded DNA ends, recruitment of DNA-PKcs (MRX complex in yeast), processing of ends, and recruitment of the DNA ligase IV (LIG4)-XRCC4 complex, which brings about ligation. A recent study shows that bacteria accomplish NHEJ using just two proteins (Ku and DNA ligase), whereas eukaryotes require many factors. NHEJ repairs DSBs at all stages of the cell cycle, bringing about the ligation of two DNA DSBs without the need for sequence homology, and so is error-prone.

Genes
  EHEL_051400: putative Mre11 subunit [K10865]
  EHEL_030980: flap endonuclease-1 [K04799; EC 3.1.-.-]
